EMBL GEMs Vibrio xiamenensis CGMCC 1 10228: Nucleotides
Organism: Vibrio xiamenensis CGMCC 1 10228
3 reactions and 3 genes.
The model file names no subsystems; reactions are grouped by the subsystem or pathway that their identifiers have in BiGG, VMH, KEGG or MetaCyc, so a group may be only a fragment of its pathway.

reaction | equation | compartment | EC | gene rule | PMID
CPK1: Adenylate kinase | CMP + CTP <=> 2 CDP | cytosol | - | WP_093276673.1 | -
CYTK2_1: Adenylate kinase | CTP + DCMP <=> CDP + DCDP | cytosol | - | WP_093276673.1 | -
SADT: Sulfate adenylyltransferase | ATP + H+ + Sulfate => Adenosine 5'-phosphosulfate + Diphosphate | cytosol | 2.7.7.4 | WP_093277875.1 and WP_093277882.1 | -